A KEGG organism pathway
Organism: Austrofundulus limnaeus (annual killifish) (Eukaryotes > Animals > Fishes > other Teleostei)
Genes are placed on KEGG's reference pathway by orthology. The organism may not use every step.

[Reactions]
  Phosphatidylcholine <=> Arachidonate. Phosphatidylcholine + H2O <=> 1-Acyl-sn-glycero-3-phosphocholine + Arachidonate (R01317, EC 3.1.1.4). Catalysed by secretory phospholipase A2: 106511958, pla2g1b (106513578), pla2g12b (106515935), pla2g12a (106517070), 106520127, 106521129, 106525211, 106526913, pla2g10 (106528583), proca1 (106528850), 106529959, 106529961, 106532685, 106537396; phospholipase B1, membrane-associated: 106518443, 106525691; cytosolic phospholipase A2: pla2g4ab (106516826), 106529930, 106529932; calcium-independent phospholipase A2: pla2g6 (106522507); HRAS-like suppressor 3: 106536320.
  Arachidonate => Prostaglandin G2. Arachidonate + 2 Oxygen <=> Prostaglandin G2 (R01590, EC 1.14.99.1). Catalysed by prostaglandin-endoperoxide synthase 1: 106516263, 106528924; prostaglandin-endoperoxide synthase 2: ptgs2b (106516825).
  Prostaglandin G2 => Prostaglandin H2. Prostaglandin H2 + Acceptor + H2O <=> Prostaglandin G2 + Reduced acceptor (R00073, EC 1.14.99.1). Catalysed by prostaglandin-endoperoxide synthase 1: 106516263, 106528924; prostaglandin-endoperoxide synthase 2: ptgs2b.
  Prostaglandin F2alpha => 15-Keto-prostaglandin F2alpha. Prostaglandin F2alpha + NAD+ <=> 15-Keto-prostaglandin F2alpha + NADH + H+ (R02683, EC 1.1.1.141). Catalysed by 15-hydroxyprostaglandin dehydrogenase (NAD): hpgd (106511852), 106512286, 106532511.
  Prostaglandin H2 <=> Prostaglandin E2 (R02265, EC 5.3.99.3). Catalysed by microsomal prostaglandin-E synthase 2: ptgesl (106521869); microsomal prostaglandin-E synthase 1: ptges (106516303); cytosolic prostaglandin-E synthase: ptges3a (106525288), 106535591.
  Prostaglandin E2 => (5Z,13E)-11alpha-Hydroxy-9,15-dioxoprost-5,13-dienoate. Prostaglandin E2 + NAD+ <=> (5Z,13E)-11alpha-Hydroxy-9,15-dioxoprost-5,13-dienoate + NADH + H+ (R02580, EC 1.1.1.141). Catalysed by 15-hydroxyprostaglandin dehydrogenase (NAD): hpgd, 106512286, 106532511.
  (5Z,13E)-11alpha-Hydroxy-9,15-dioxoprost-5,13-dienoate => (5Z)-11alpha-Hydroxy-9,15-dioxoprostanoate. (5Z)-11alpha-Hydroxy-9,15-dioxoprostanoate + NAD+ <=> (5Z,13E)-11alpha-Hydroxy-9,15-dioxoprost-5,13-dienoate + NADH + H+ (R04556, EC 1.3.1.48). Catalysed by prostaglandin reductase 3: zadh2 (106517887); prostaglandin reductase 1: ptgr1 (106526442); prostaglandin reductase 2: ptgr2 (106523174).
  (5Z,13E)-11alpha-Hydroxy-9,15-dioxoprost-5,13-dienoate => (5Z)-11alpha-Hydroxy-9,15-dioxoprostanoate. (5Z)-11alpha-Hydroxy-9,15-dioxoprostanoate + NADP+ <=> (5Z,13E)-11alpha-Hydroxy-9,15-dioxoprost-5,13-dienoate + NADPH + H+ (R04557, EC 1.3.1.48). Catalysed by prostaglandin reductase 3: zadh2; prostaglandin reductase 1: ptgr1; prostaglandin reductase 2: ptgr2.
  Prostaglandin E2 => Prostaglandin F2alpha. Prostaglandin F2alpha + NADP+ <=> Prostaglandin E2 + NADPH + H+ (R02581, EC 1.1.1.184, 1.1.1.189). Catalysed by carbonyl reductase 1: cbr1 (106527744).
  Prostaglandin H2 <=> Prostaglandin D2 (R02266, EC 5.3.99.2). Catalysed by prostaglandin-H2 D-isomerase: ptgdsa (106514563), 106517545, zgc:153704 (106526130).
  Prostaglandin H2 <=> Prostaglandin I2 (R02267, EC 5.3.99.4). Catalysed by prostacyclin synthase: ptgis (106516065), ptgis (106517980).
  Prostaglandin H2 <=> Thromboxane A2 (R02268, EC 5.3.99.5). Catalysed by thromboxane-A synthase: tbxas1 (106523183).
  Prostaglandin H2 => Prostaglandin F2alpha. Thioredoxin + Prostaglandin H2 <=> Thioredoxin disulfide + Prostaglandin F2alpha (R09506, EC 1.11.1.20). Catalysed by prostamide/prostaglandin F2alpha synthase: prxl2b (106513842).
  15(S)-HPETE => (15S)-15-Hydroxy-5,8,11-cis-13-trans-eicosatetraenoate. 2 Glutathione + 15(S)-HPETE <=> Glutathione disulfide + (15S)-15-Hydroxy-5,8,11-cis-13-trans-eicosatetraenoate + H2O (R07035, EC 1.11.1.12). Catalysed by phospholipid-hydroperoxide glutathione peroxidase: gpx4 (106526245).
  15(S)-HPETE <=> 15H-11,12-EETA (R07042, EC 1.14.14.1). Catalysed by cytochrome P450 family 2 subfamily J: 106517296, 106517297, 106517298.
  15H-11,12-EETA => 11,12,15-THETA. 15H-11,12-EETA + H2O <=> 11,12,15-THETA (R07044, EC 1.14.14.1). Catalysed by cytochrome P450 family 2 subfamily J: 106517296, 106517297, 106517298.
  15(S)-HPETE <=> 11H-14,15-EETA (R07043, EC 1.14.14.1). Catalysed by cytochrome P450 family 2 subfamily J: 106517296, 106517297, 106517298.
  11H-14,15-EETA => 11,14,15-THETA. 11H-14,15-EETA + H2O <=> 11,14,15-THETA (R07045, EC 1.14.14.1). Catalysed by cytochrome P450 family 2 subfamily J: 106517296, 106517297, 106517298.
  Arachidonate => 5(S)-HPETE. Arachidonate + Oxygen <=> 5(S)-HPETE (R01595, EC 1.13.11.34). Catalysed by arachidonate 5-lipoxygenase: alox5a (106529456).
  5(S)-HPETE => Leukotriene A4. 5(S)-HPETE <=> Leukotriene A4 + H2O (R03058, EC 1.13.11.34). Catalysed by arachidonate 5-lipoxygenase: alox5a.
  Leukotriene A4 => Leukotriene B4. Leukotriene A4 + H2O <=> Leukotriene B4 (R03057, EC 3.3.2.6). Catalysed by leukotriene-A4 hydrolase: lta4h (106511529), lta4h (106530283).
  Leukotriene B4 => 12-Keto-leukotriene B4. Leukotriene B4 + NAD+ <=> 12-Keto-leukotriene B4 + H+ + NADH (R03863, EC 1.3.1.48). Catalysed by prostaglandin reductase 3: zadh2; prostaglandin reductase 1: ptgr1; prostaglandin reductase 2: ptgr2.
  Leukotriene B4 => 12-Keto-leukotriene B4. Leukotriene B4 + NADP+ <=> 12-Keto-leukotriene B4 + H+ + NADPH (R03864, EC 1.3.1.48). Catalysed by prostaglandin reductase 3: zadh2; prostaglandin reductase 1: ptgr1; prostaglandin reductase 2: ptgr2.
  Leukotriene A4 => Leukotriene C4. Leukotriene A4 + Glutathione <=> Leukotriene C4 (R03059, EC 4.4.1.20). Catalysed by leukotriene-C4 synthase: ltc4s (106530294).
  Leukotriene C4 => Leukotriene D4. Leukotriene C4 + H2O <=> Leukotriene D4 + L-Glutamate (R09875, EC 3.4.19.14). Catalysed by gamma-glutamyltranspeptidase / glutathione hydrolase / leukotriene-C4 hydrolase: ggt1b (106514484), ggt5b (106514485), ggt5a (106522548), ggt1a (106529503).
  5(S)-HPETE => 5(S)-HETE. 2 Glutathione + 5(S)-HPETE <=> Glutathione disulfide + 5(S)-HETE + H2O (R07034, EC 1.11.1.12). Catalysed by phospholipid-hydroperoxide glutathione peroxidase: gpx4.
  Arachidonate => 12(S)-HPETE. Arachidonate + Oxygen <=> 12(S)-HPETE (R01596, EC 1.13.11.31). Catalysed by arachidonate 12-lipoxygenase: alox12 (106526983).
  12(S)-HPETE <=> Hepoxilin A3 (R07039, EC 5.4.4.7). Catalysed by hydroperoxy icosatetraenoate dehydratase/isomerase: 106517057, 106519785.
  12(S)-HPETE <=> Hepoxilin B3 (R07040, EC 5.4.4.7). Catalysed by hydroperoxy icosatetraenoate dehydratase/isomerase: 106517057, 106519785.
  12(S)-HPETE => 12(S)-HETE. 2 Glutathione + 12(S)-HPETE <=> Glutathione disulfide + 12(S)-HETE + H2O (R13043, EC 1.11.1.12). Catalysed by phospholipid-hydroperoxide glutathione peroxidase: gpx4.
  12(S)-HPETE => 12-OxoETE. 12(S)-HPETE <=> 12-OxoETE + H2O (R13045, EC 4.2.1.152). Catalysed by hydroperoxy icosatetraenoate dehydratase/isomerase: 106517057, 106519785.
  12(R)-HPETE => 12-OxoETE. 12(R)-HPETE <=> 12-OxoETE + H2O (R13044, EC 4.2.1.152). Catalysed by hydroperoxy icosatetraenoate dehydratase/isomerase: 106517057, 106519785.
  Arachidonate => 20-HETE. Arachidonate + [Reduced NADPH---hemoprotein reductase] + Oxygen <=> 20-HETE + [Oxidized NADPH---hemoprotein reductase] + H2O (R07041, EC 1.14.14.80). Catalysed by long-chain fatty acid omega-monooxygenase: cyp2u1 (106517064).
  Arachidonate => 19(S)-HETE. Arachidonate + [Reduced NADPH---hemoprotein reductase] + Oxygen <=> 19(S)-HETE + [Oxidized NADPH---hemoprotein reductase] + H2O (R07046, EC 1.14.14.1, 1.14.14.80). Catalysed by cytochrome P450 family 2 subfamily J: 106517296, 106517297, 106517298; long-chain fatty acid omega-monooxygenase: cyp2u1.
  Arachidonate => 14,15-EET. Arachidonate + Oxygen + NADPH + H+ <=> 14,15-EET + NADP+ + H2O (R07048, EC 1.14.14.1). Catalysed by cytochrome P450 family 2 subfamily J: 106517296, 106517297, 106517298.
  14,15-EET => 14,15-DHET. 14,15-EET + H2O <=> 14,15-DHET (R07108, EC 3.3.2.10). Catalysed by soluble epoxide hydrolase / lipid-phosphate phosphatase: ephx2 (106527033).
  Arachidonate => 11,12-EET. Arachidonate + Oxygen + NADPH + H+ <=> 11,12-EET + NADP+ + H2O (R07050, EC 1.14.14.1). Catalysed by cytochrome P450 family 2 subfamily J: 106517296, 106517297, 106517298.
  11,12-EET => 11,12-DHET. 11,12-EET + H2O <=> 11,12-DHET (R07109, EC 3.3.2.10). Catalysed by soluble epoxide hydrolase / lipid-phosphate phosphatase: ephx2.
  Arachidonate => 8,9-EET. Arachidonate + Oxygen + NADPH + H+ <=> 8,9-EET + NADP+ + H2O (R07051, EC 1.14.14.1). Catalysed by cytochrome P450 family 2 subfamily J: 106517296, 106517297, 106517298.
  8,9-EET => 8,9-DHET. 8,9-EET + H2O <=> 8,9-DHET (R07110, EC 3.3.2.10). Catalysed by soluble epoxide hydrolase / lipid-phosphate phosphatase: ephx2.
  Arachidonate => 5,6-EET. Arachidonate + Oxygen + NADPH + H+ <=> 5,6-EET + NADP+ + H2O (R07052, EC 1.14.14.1). Catalysed by cytochrome P450 family 2 subfamily J: 106517296, 106517297, 106517298.
  5,6-EET => 5,6-DHET. 5,6-EET + H2O <=> 5,6-DHET (R07111, EC 3.3.2.10). Catalysed by soluble epoxide hydrolase / lipid-phosphate phosphatase: ephx2.

Name of this pathway: Arachidonic acid metabolism - Austrofundulus limnaeus (annual killifish)
KEGG pathway alim00590
Class: Metabolism > Lipid metabolism
